One subsystem of Lactobacillus sunkii strain CG_D (Tjmoutinho/Lactobacillus), a genome-scale metabolic model of Lentilactobacillus sunkii: 101 reactions and 97 genes.
The model file names no subsystems; reactions are grouped by the subsystem or pathway that their identifiers have in BiGG, VMH, KEGG or MetaCyc, so a group may be only a fragment of its pathway.

1. hydrogenase (ubiquinone-8: 2 protons), EC 1.18.99.1
   2 H+ [cytosol] + H2 [cytosol] + Ubiquinone-8 [cytosol] -> 2 H+ [extracellular] + Ubiquinol-8 [cytosol]
   Genes: 481719_._3_._peg_._2607

2. L-methionine R-oxide transport via ABC system
   H2O [cytosol] + ATP [cytosol] + L-methionine R-oxide [extracellular] -> ADP [cytosol] + Phosphate [cytosol] + H+ [cytosol] + L-methionine R-oxide [cytosol]
   Genes: (481719_._3_._peg_._1057 or 481719_._3_._peg_._1195) and (481719_._3_._peg_._1058 or 481719_._3_._peg_._1194)

3. Lead (Pb+2) ABC transporter
   H2O [cytosol] + ATP [cytosol] + Pb [cytosol] -> ADP [cytosol] + Phosphate [cytosol] + H+ [cytosol] + Pb [extracellular]
   Genes: 481719_._3_._peg_._905 or 481719_._3_._peg_._977

4. glycine transport in/out via proton symport, EC 2.A.3.1.-
   Glycine [extracellular] + H+ [extracellular] <-> Glycine [cytosol] + H+ [cytosol]
   Genes: 481719_._3_._peg_._1271 or 481719_._3_._peg_._1413 or 481719_._3_._peg_._157 or 481719_._3_._peg_._361

5. oligopeptide-transporting ATPase, EC 3.6.3.23, 3.A.1.5.-
   H2O [cytosol] + ATP [cytosol] + L-alanylglycine [extracellular] -> ADP [cytosol] + Phosphate [cytosol] + H+ [cytosol] + L-alanylglycine [cytosol]
   Genes: (481719_._3_._peg_._788 or 481719_._3_._peg_._936) or (481719_._3_._peg_._790 or 481719_._3_._peg_._938) or (481719_._3_._peg_._787 or 481719_._3_._peg_._937) or (481719_._3_._peg_._108 or 481719_._3_._peg_._1386 or 481719_._3_._peg_._152 or 481719_._3_._peg_._1571 or 481719_._3_._peg_._176 or 481719_._3_._peg_._186 or 481719_._3_._peg_._1903 or 481719_._3_._peg_._1923 or 481719_._3_._peg_._1962 or 481719_._3_._peg_._1990 or 481719_._3_._peg_._2309 or 481719_._3_._peg_._791 or 481719_._3_._peg_._940 or 481719_._3_._peg_._941)

6. Dipeptide transport via ABC system (ala-thr), EC 3.A.1.5.-
   H2O [cytosol] + ATP [cytosol] + ala-L-Thr-L [extracellular] -> ADP [cytosol] + Phosphate [cytosol] + H+ [cytosol] + ala-L-Thr-L [cytosol]
   Genes: (481719_._3_._peg_._788 or 481719_._3_._peg_._936) or (481719_._3_._peg_._790 or 481719_._3_._peg_._938) or (481719_._3_._peg_._787 or 481719_._3_._peg_._937) or (481719_._3_._peg_._108 or 481719_._3_._peg_._1386 or 481719_._3_._peg_._152 or 481719_._3_._peg_._1571 or 481719_._3_._peg_._176 or 481719_._3_._peg_._186 or 481719_._3_._peg_._1903 or 481719_._3_._peg_._1923 or 481719_._3_._peg_._1962 or 481719_._3_._peg_._1990 or 481719_._3_._peg_._2309 or 481719_._3_._peg_._791 or 481719_._3_._peg_._940 or 481719_._3_._peg_._941)

7. Dipeptide transport via ABC system (ala-glu), EC 3.A.1.5.-
   H2O [cytosol] + ATP [cytosol] + ala-L-glu-L [extracellular] -> ADP [cytosol] + Phosphate [cytosol] + H+ [cytosol] + ala-L-glu-L [cytosol]
   Genes: (481719_._3_._peg_._788 or 481719_._3_._peg_._936) or (481719_._3_._peg_._790 or 481719_._3_._peg_._938) or (481719_._3_._peg_._787 or 481719_._3_._peg_._937) or (481719_._3_._peg_._108 or 481719_._3_._peg_._1386 or 481719_._3_._peg_._152 or 481719_._3_._peg_._1571 or 481719_._3_._peg_._176 or 481719_._3_._peg_._186 or 481719_._3_._peg_._1903 or 481719_._3_._peg_._1923 or 481719_._3_._peg_._1962 or 481719_._3_._peg_._1990 or 481719_._3_._peg_._2309 or 481719_._3_._peg_._791 or 481719_._3_._peg_._940 or 481719_._3_._peg_._941)

8. salicin transport via PEP:Pyr PTS
   Phosphoenolpyruvate [cytosol] + Salicin [extracellular] <-> Pyruvate [cytosol] + Salicin-6P [cytosol]
   Genes: 481719_._3_._peg_._2263

9. D-glucosamine transport via PEP:Pyr PTS
   Phosphoenolpyruvate [cytosol] + GLUM [extracellular] <-> Pyruvate [cytosol] + D-Glucosamine phosphate [cytosol]
   Genes: 481719_._3_._peg_._2263

10. D-fructose transport via PEP:Pyr PTS
   Phosphoenolpyruvate [cytosol] + D-Fructose [extracellular] <-> Pyruvate [cytosol] + D-fructose-1-phosphate [cytosol]
   Genes: 481719_._3_._peg_._2263

11. mannitol transport via PEP:Pyr PTS
   Phosphoenolpyruvate [cytosol] + D-Mannitol [extracellular] <-> Pyruvate [cytosol] + D-mannitol-1-phosphate [cytosol]
   Genes: 481719_._3_._peg_._2263

12. maltose transport via PEP:Pyr PTS
   Phosphoenolpyruvate [cytosol] + Maltose [extracellular] <-> Pyruvate [cytosol] + maltose-6-phosphate [cytosol]
   Genes: 481719_._3_._peg_._2263

13. sucrose transport via PEP:Pyr PTS
   Phosphoenolpyruvate [cytosol] + Sucrose [extracellular] <-> Pyruvate [cytosol] + 6-Phosphosucrose [cytosol]
   Genes: 481719_._3_._peg_._2263

14. Galactitol transport via PEP:Pyr PTS
   Phosphoenolpyruvate [cytosol] + Dulcose [extracellular] <-> Pyruvate [cytosol] + Galactitol 1-phosphate [cytosol]
   Genes: 481719_._3_._peg_._2263 and 481719_._3_._peg_._70

15. N-Acetyl-D-glucosamine transport via PEP:Pyr PTS
   Phosphoenolpyruvate [cytosol] + N-Acetyl-D-glucosamine [extracellular] <-> Pyruvate [cytosol] + N-Acetyl-D-glucosamine 6-phosphate [cytosol]
   Genes: 481719_._3_._peg_._2263

16. arbutin transport via PEP:Pyr PTS
   Phosphoenolpyruvate [cytosol] + Ursin [extracellular] <-> Pyruvate [cytosol] + Arbutin-6P [cytosol]
   Genes: 481719_._3_._peg_._2263

17. D-sorbitol transport via PEP:Pyr PTS
   Phosphoenolpyruvate [cytosol] + Sorbitol [extracellular] <-> Pyruvate [cytosol] + Sorbitol 6-phosphate [cytosol]
   Genes: 481719_._3_._peg_._2263

18. D-mannose transport via PEP:Pyr PTS
   Phosphoenolpyruvate [cytosol] + D-Mannose [extracellular] <-> Pyruvate [cytosol] + D-mannose-6-phosphate [cytosol]
   Genes: 481719_._3_._peg_._1543 or ((481719_._3_._peg_._1545 or 481719_._3_._peg_._1546) and (481719_._3_._peg_._1545 or 481719_._3_._peg_._1546) and 481719_._3_._peg_._2263)

19. D-glucose transport via PEP:Pyr PTS
   D-Glucose [extracellular] + Phosphoenolpyruvate [cytosol] <-> Pyruvate [cytosol] + D-glucose-6-phosphate [cytosol]
   Genes: 481719_._3_._peg_._2263

20. trehalose transport via PEP:Pyr PTS
   Phosphoenolpyruvate [cytosol] + TRHL [extracellular] <-> Pyruvate [cytosol] + Trehalose 6-phosphate [cytosol]
   Genes: 481719_._3_._peg_._2263

21. Cadmium-translocating P-type ATPase, EC 3.6.3.3, 3.6.3.46, 3.A.3.-.-
   H2O [cytosol] + ATP [cytosol] + Cd2+ [cytosol] -> ADP [cytosol] + Phosphate [cytosol] + H+ [cytosol] + Cd2+ [extracellular]
   Genes: 481719_._3_._peg_._905 or 481719_._3_._peg_._977

22. ATP phosphohydrolase (glycerol-3-phosphate-importing), EC 3.6.3.20, 7.6.2.j
   H2O [cytosol] + ATP [cytosol] + Glycerol-3-phosphate [extracellular] -> ADP [cytosol] + Phosphate [cytosol] + H+ [cytosol] + Glycerol-3-phosphate [cytosol]
   Genes: 481719_._3_._peg_._170 or 481719_._3_._peg_._172 or 481719_._3_._peg_._171

23. H2Ot5
   H2O [cytosol] -> H2O [extracellular]

24. Na+/glutamate symport
   L-Glutamate [extracellular] + Na+ [extracellular] <-> L-Glutamate [cytosol] + Na+ [cytosol]
   Genes: 481719_._3_._peg_._630

25. NAD(P) transhydrogenase, EC 1.6.1.1
   NADH [cytosol] + NADP [cytosol] + 2 H+ [extracellular] <-> NAD [cytosol] + NADPH [cytosol] + 2 H+ [cytosol]
   Genes: (481719_._3_._peg_._960 or 481719_._3_._peg_._961) and 481719_._3_._peg_._959

26. L-arabinose transport via proton symport
   H+ [extracellular] + L-Arabinose [extracellular] <-> H+ [cytosol] + L-Arabinose [cytosol]
   Genes: 481719_._3_._peg_._203

27. oligopeptide-transporting ATPase, EC 3.6.3.23, 3.A.1.5.-
   H2O [cytosol] + ATP [cytosol] + Cys-Gly [extracellular] -> ADP [cytosol] + Phosphate [cytosol] + H+ [cytosol] + Cys-Gly [cytosol]
   Genes: (481719_._3_._peg_._788 or 481719_._3_._peg_._936) or (481719_._3_._peg_._790 or 481719_._3_._peg_._938) or (481719_._3_._peg_._787 or 481719_._3_._peg_._937) or (481719_._3_._peg_._108 or 481719_._3_._peg_._1386 or 481719_._3_._peg_._152 or 481719_._3_._peg_._1571 or 481719_._3_._peg_._176 or 481719_._3_._peg_._186 or 481719_._3_._peg_._1903 or 481719_._3_._peg_._1923 or 481719_._3_._peg_._1962 or 481719_._3_._peg_._1990 or 481719_._3_._peg_._2309 or 481719_._3_._peg_._791 or 481719_._3_._peg_._940 or 481719_._3_._peg_._941)

28. D-gluconate transport via proton symport, reversible
   H+ [extracellular] + GLCN [extracellular] <-> H+ [cytosol] + GLCN [cytosol]
   Genes: 481719_._3_._peg_._2235

29. Ammonia transport via diffusion
   NH3 [extracellular] <-> NH3 [cytosol]
   Genes: 481719_._3_._peg_._1843

30. arginine/ornithine antiporter
   L-Arginine [extracellular] + Ornithine [cytosol] <-> L-Arginine [cytosol] + Ornithine [extracellular]
   Genes: 481719_._3_._peg_._1001 or 481719_._3_._peg_._150 or 481719_._3_._peg_._474

31. oligopeptide-transporting ATPase, EC 3.6.3.23, 3.A.1.5.-
   H2O [cytosol] + ATP [cytosol] + Gly-Met [extracellular] -> ADP [cytosol] + Phosphate [cytosol] + H+ [cytosol] + Gly-Met [cytosol]
   Genes: (481719_._3_._peg_._788 or 481719_._3_._peg_._936) or (481719_._3_._peg_._790 or 481719_._3_._peg_._938) or (481719_._3_._peg_._787 or 481719_._3_._peg_._937) or (481719_._3_._peg_._108 or 481719_._3_._peg_._1386 or 481719_._3_._peg_._152 or 481719_._3_._peg_._1571 or 481719_._3_._peg_._176 or 481719_._3_._peg_._186 or 481719_._3_._peg_._1903 or 481719_._3_._peg_._1923 or 481719_._3_._peg_._1962 or 481719_._3_._peg_._1990 or 481719_._3_._peg_._2309 or 481719_._3_._peg_._791 or 481719_._3_._peg_._940 or 481719_._3_._peg_._941)

32. phosphate-transporting ATPase, EC 3.6.3.27, 3.A.1.7.-, 7.3.2.1
   H2O [cytosol] + ATP [cytosol] + Phosphate [extracellular] <-> ADP [cytosol] + 2 Phosphate [cytosol] + H+ [cytosol]
   Genes: (481719_._3_._peg_._1472 or 481719_._3_._peg_._1473 or 481719_._3_._peg_._633 or 481719_._3_._peg_._634) and (481719_._3_._peg_._1474 or 481719_._3_._peg_._632) and (481719_._3_._peg_._1475 or 481719_._3_._peg_._631) and (481719_._3_._peg_._1476 or 481719_._3_._peg_._2676 or 481719_._3_._peg_._322)

33. nonpolar-amino-acid-transporting ATPase, EC 3.6.3.22
   H2O [cytosol] + ATP [cytosol] + L-Methionine [extracellular] -> ADP [cytosol] + Phosphate [cytosol] + L-Methionine [cytosol] + H+ [cytosol]
   Genes: (481719_._3_._peg_._1057 or 481719_._3_._peg_._1195) and (481719_._3_._peg_._1058 or 481719_._3_._peg_._1194)

34. cytochrome oxidase bo3 (ubiquinol-8: 2.5 protons)
   0.5 O2 [cytosol] + 2.5 H+ [cytosol] + Ubiquinol-8 [cytosol] -> H2O [cytosol] + 2.5 H+ [extracellular] + Ubiquinone-8 [cytosol]
   Genes: 481719_._3_._peg_._2606 and 481719_._3_._peg_._2607

35. zinc transport via ABC system, EC 3.A.1.15.-, 7.2.2.s
   H2O [cytosol] + ATP [cytosol] + Zn2+ [extracellular] -> ADP [cytosol] + Phosphate [cytosol] + Zn2+ [cytosol] + H+ [cytosol]
   Genes: 481719_._3_._peg_._2584

36. oligopeptide-transporting ATPase, EC 3.6.3.23, 3.A.1.5.-
   H2O [cytosol] + ATP [cytosol] + ala-L-asp-L [extracellular] -> ADP [cytosol] + Phosphate [cytosol] + H+ [cytosol] + ala-L-asp-L [cytosol]
   Genes: (481719_._3_._peg_._788 or 481719_._3_._peg_._936) or (481719_._3_._peg_._790 or 481719_._3_._peg_._938) or (481719_._3_._peg_._787 or 481719_._3_._peg_._937) or (481719_._3_._peg_._108 or 481719_._3_._peg_._1386 or 481719_._3_._peg_._152 or 481719_._3_._peg_._1571 or 481719_._3_._peg_._176 or 481719_._3_._peg_._186 or 481719_._3_._peg_._1903 or 481719_._3_._peg_._1923 or 481719_._3_._peg_._1962 or 481719_._3_._peg_._1990 or 481719_._3_._peg_._2309 or 481719_._3_._peg_._791 or 481719_._3_._peg_._940 or 481719_._3_._peg_._941)

37. 2-dehydro-3-deoxy-D-gluconate transport via proton symport, reversible
   H+ [extracellular] + 2-keto-3-deoxygluconate [extracellular] <-> H+ [cytosol] + 2-keto-3-deoxygluconate [cytosol]
   Genes: 481719_._3_._peg_._126

38. Gly-Phe ABC transporters, EC 3.A.1.5.-
   H2O [cytosol] + ATP [cytosol] + Gly-Phe [extracellular] -> ADP [cytosol] + Phosphate [cytosol] + H+ [cytosol] + Gly-Phe [cytosol]
   Genes: (481719_._3_._peg_._788 or 481719_._3_._peg_._936) or (481719_._3_._peg_._790 or 481719_._3_._peg_._938) or (481719_._3_._peg_._787 or 481719_._3_._peg_._937) or (481719_._3_._peg_._108 or 481719_._3_._peg_._1386 or 481719_._3_._peg_._152 or 481719_._3_._peg_._1571 or 481719_._3_._peg_._176 or 481719_._3_._peg_._186 or 481719_._3_._peg_._1903 or 481719_._3_._peg_._1923 or 481719_._3_._peg_._1962 or 481719_._3_._peg_._1990 or 481719_._3_._peg_._2309 or 481719_._3_._peg_._791 or 481719_._3_._peg_._940 or 481719_._3_._peg_._941)

39. D-serine transport via proton symport, EC 2.A.3.1.-
   H+ [extracellular] + D-Serine [extracellular] <-> H+ [cytosol] + D-Serine [cytosol]
   Genes: 481719_._3_._peg_._1271 or 481719_._3_._peg_._1413 or 481719_._3_._peg_._157 or 481719_._3_._peg_._361

40. SERt2, EC 2.A.42.-.-
   L-Serine [extracellular] + H+ [extracellular] <-> L-Serine [cytosol] + H+ [cytosol]
   Genes: 481719_._3_._peg_._1271 or 481719_._3_._peg_._1413 or 481719_._3_._peg_._157 or 481719_._3_._peg_._361

41. D-xylose transport in via proton symport
   H+ [extracellular] + Xylose [extracellular] <-> H+ [cytosol] + Xylose [cytosol]
   Genes: 481719_._3_._peg_._203 or (481719_._3_._peg_._544 or 481719_._3_._peg_._974) or (481719_._3_._peg_._2658 or 481719_._3_._peg_._565)

42. D-methionine transport via ABC system, EC 7.4.2.j
   H2O [cytosol] + ATP [cytosol] + D-Methionine [extracellular] -> ADP [cytosol] + Phosphate [cytosol] + H+ [cytosol] + D-Methionine [cytosol]
   Genes: (481719_._3_._peg_._1057 or 481719_._3_._peg_._1195) and (481719_._3_._peg_._1058 or 481719_._3_._peg_._1194)

43. Butyro-betaine ABC transport
   H2O [cytosol] + ATP [cytosol] + Butyro-betaine [extracellular] -> ADP [cytosol] + Phosphate [cytosol] + H+ [cytosol] + Butyro-betaine [cytosol]
   Genes: (481719_._3_._peg_._1760 or 481719_._3_._peg_._2213) and (481719_._3_._peg_._1760 or 481719_._3_._peg_._2214) and 481719_._3_._peg_._2212

44. Gly-Cys ABC transporters, EC 3.A.1.5.-
   H2O [cytosol] + ATP [cytosol] + Gly-Cys [extracellular] -> ADP [cytosol] + Phosphate [cytosol] + H+ [cytosol] + Gly-Cys [cytosol]
   Genes: (481719_._3_._peg_._788 or 481719_._3_._peg_._936) or (481719_._3_._peg_._790 or 481719_._3_._peg_._938) or (481719_._3_._peg_._787 or 481719_._3_._peg_._937) or (481719_._3_._peg_._108 or 481719_._3_._peg_._1386 or 481719_._3_._peg_._152 or 481719_._3_._peg_._1571 or 481719_._3_._peg_._176 or 481719_._3_._peg_._186 or 481719_._3_._peg_._1903 or 481719_._3_._peg_._1923 or 481719_._3_._peg_._1962 or 481719_._3_._peg_._1990 or 481719_._3_._peg_._2309 or 481719_._3_._peg_._791 or 481719_._3_._peg_._940 or 481719_._3_._peg_._941)

45. Xanthine ion-coupled transport, EC 2.A.40.-.-
   H+ [extracellular] + XAN [extracellular] <-> H+ [cytosol] + XAN [cytosol]
   Genes: 481719_._3_._peg_._2365 or 481719_._3_._peg_._482

46. oligopeptide-transporting ATPase, EC 3.6.3.23, 3.A.1.5.-
   H2O [cytosol] + ATP [cytosol] + Gly-Gln [extracellular] -> ADP [cytosol] + Phosphate [cytosol] + H+ [cytosol] + Gly-Gln [cytosol]
   Genes: (481719_._3_._peg_._788 or 481719_._3_._peg_._936) or (481719_._3_._peg_._790 or 481719_._3_._peg_._938) or (481719_._3_._peg_._787 or 481719_._3_._peg_._937) or (481719_._3_._peg_._108 or 481719_._3_._peg_._1386 or 481719_._3_._peg_._152 or 481719_._3_._peg_._1571 or 481719_._3_._peg_._176 or 481719_._3_._peg_._186 or 481719_._3_._peg_._1903 or 481719_._3_._peg_._1923 or 481719_._3_._peg_._1962 or 481719_._3_._peg_._1990 or 481719_._3_._peg_._2309 or 481719_._3_._peg_._791 or 481719_._3_._peg_._940 or 481719_._3_._peg_._941)

47. allantoin transport in via proton symport
   H+ [extracellular] + Allantoin [extracellular] <-> H+ [cytosol] + Allantoin [cytosol]
   Genes: 481719_._3_._peg_._104 or 481719_._3_._peg_._1865 or 481719_._3_._peg_._2631

48. D-alanine transport via proton symport, EC 2.A.3.1.-
   H+ [extracellular] + D-Alanine [extracellular] <-> H+ [cytosol] + D-Alanine [cytosol]
   Genes: (481719_._3_._peg_._1271 or 481719_._3_._peg_._1413 or 481719_._3_._peg_._157 or 481719_._3_._peg_._361) or (481719_._3_._peg_._1271 or 481719_._3_._peg_._1413 or 481719_._3_._peg_._157 or 481719_._3_._peg_._361)

49. D-galactose transport in via proton symport
   H+ [extracellular] + Galactose [extracellular] <-> H+ [cytosol] + Galactose [cytosol]
   Genes: 481719_._3_._peg_._203

50. cytosine transport in via proton symport
   H+ [extracellular] + Cytosine [extracellular] <-> H+ [cytosol] + Cytosine [cytosol]
   Genes: 481719_._3_._peg_._104 or 481719_._3_._peg_._1865 or 481719_._3_._peg_._2631

51. Thiamine transporter
   H+ [extracellular] + Thiamin [extracellular] <-> H+ [cytosol] + Thiamin [cytosol]
   Genes: 481719_._3_._peg_._104 or 481719_._3_._peg_._1865 or 481719_._3_._peg_._2631

52. L-lysine reversible transport via proton symport
   L-Lysine [extracellular] + H+ [extracellular] <-> L-Lysine [cytosol] + H+ [cytosol]
   Genes: 481719_._3_._peg_._852

53. Glycine betaine transport via ABC system, EC 3.A.1.12.-
   H2O [cytosol] + ATP [cytosol] + BET [extracellular] -> ADP [cytosol] + Phosphate [cytosol] + H+ [cytosol] + BET [cytosol]
   Genes: ((481719_._3_._peg_._1760 or 481719_._3_._peg_._2213) and (481719_._3_._peg_._1760 or 481719_._3_._peg_._2214) and 481719_._3_._peg_._2212) or 481719_._3_._peg_._2212

54. Gly-Try ABC transporters, EC 3.A.1.5.-
   H2O [cytosol] + ATP [cytosol] + Gly-Tyr [extracellular] -> ADP [cytosol] + Phosphate [cytosol] + H+ [cytosol] + Gly-Tyr [cytosol]
   Genes: (481719_._3_._peg_._788 or 481719_._3_._peg_._936) or (481719_._3_._peg_._790 or 481719_._3_._peg_._938) or (481719_._3_._peg_._787 or 481719_._3_._peg_._937) or (481719_._3_._peg_._108 or 481719_._3_._peg_._1386 or 481719_._3_._peg_._152 or 481719_._3_._peg_._1571 or 481719_._3_._peg_._176 or 481719_._3_._peg_._186 or 481719_._3_._peg_._1903 or 481719_._3_._peg_._1923 or 481719_._3_._peg_._1962 or 481719_._3_._peg_._1990 or 481719_._3_._peg_._2309 or 481719_._3_._peg_._791 or 481719_._3_._peg_._940 or 481719_._3_._peg_._941)

55. ATP phosphohydrolase (ferric-ion-transporting), EC 3.6.3.30, 7.2.2.e
   H2O [cytosol] + ATP [cytosol] + fe3 [extracellular] -> ADP [cytosol] + Phosphate [cytosol] + H+ [cytosol] + fe3 [cytosol]

56. Proton sodium antiport
   H+ [cytosol] + Na+ [extracellular] <-> H+ [extracellular] + Na+ [cytosol]
   Genes: (481719_._3_._peg_._657 or 481719_._3_._peg_._958) or (481719_._3_._peg_._1437 or 481719_._3_._peg_._1596 or 481719_._3_._peg_._1720 or 481719_._3_._peg_._460) or (481719_._3_._peg_._1437 or 481719_._3_._peg_._1596 or 481719_._3_._peg_._1720 or 481719_._3_._peg_._460)

57. manganese transport in via proton symport, EC 2.A.55.-.-
   Mn2+ [extracellular] + H+ [extracellular] -> Mn2+ [cytosol] + H+ [cytosol]
   Genes: 481719_._3_._peg_._182 or 481719_._3_._peg_._1851 or 481719_._3_._peg_._2367

58. cobalt transport in/out via permease (no H+)
   Co2+ [cytosol] <-> Co2+ [extracellular]
   Genes: 481719_._3_._peg_._1412 or 481719_._3_._peg_._2368

59. arsenobetaine transport in via ABC system
   H2O [cytosol] + ATP [cytosol] + ARSENOBETAINE [extracellular] -> ADP [cytosol] + Phosphate [cytosol] + H+ [cytosol] + ARSENOBETAINE [cytosol]
   Genes: (481719_._3_._peg_._1760 or 481719_._3_._peg_._2213) and (481719_._3_._peg_._1760 or 481719_._3_._peg_._2214) and 481719_._3_._peg_._2212

60. L-methionine S-oxide transport via ABC system
   H2O [cytosol] + ATP [cytosol] + L-Methionine S-oxide [extracellular] -> ADP [cytosol] + Phosphate [cytosol] + H+ [cytosol] + L-Methionine S-oxide [cytosol]
   Genes: (481719_._3_._peg_._1057 or 481719_._3_._peg_._1195) and (481719_._3_._peg_._1058 or 481719_._3_._peg_._1194)

61. Transport of a-ketoglutarate, extracellular, EC 2.A.1.6.-
   2-Oxoglutarate [extracellular] + H+ [extracellular] <-> 2-Oxoglutarate [cytosol] + H+ [cytosol]
   Genes: 481719_._3_._peg_._200

62. Mercury (Hg+2) ABC transporter
   H2O [cytosol] + ATP [cytosol] + Hg2+ [cytosol] -> ADP [cytosol] + Phosphate [cytosol] + H+ [cytosol] + Hg2+ [extracellular]
   Genes: 481719_._3_._peg_._905 or 481719_._3_._peg_._977

63. oligopeptide-transporting ATPase, EC 3.6.3.23, 3.A.1.5.-
   H2O [cytosol] + ATP [cytosol] + Ala-Leu [extracellular] -> ADP [cytosol] + Phosphate [cytosol] + H+ [cytosol] + Ala-Leu [cytosol]
   Genes: (481719_._3_._peg_._788 or 481719_._3_._peg_._936) or (481719_._3_._peg_._790 or 481719_._3_._peg_._938) or (481719_._3_._peg_._787 or 481719_._3_._peg_._937) or (481719_._3_._peg_._108 or 481719_._3_._peg_._1386 or 481719_._3_._peg_._152 or 481719_._3_._peg_._1571 or 481719_._3_._peg_._176 or 481719_._3_._peg_._186 or 481719_._3_._peg_._1903 or 481719_._3_._peg_._1923 or 481719_._3_._peg_._1962 or 481719_._3_._peg_._1990 or 481719_._3_._peg_._2309 or 481719_._3_._peg_._791 or 481719_._3_._peg_._940 or 481719_._3_._peg_._941)

64. oligopeptide-transporting ATPase, EC 3.6.3.23
   H2O [cytosol] + ATP [cytosol] + gly-asp-L [extracellular] -> ADP [cytosol] + Phosphate [cytosol] + H+ [cytosol] + gly-asp-L [cytosol]
   Genes: (481719_._3_._peg_._788 or 481719_._3_._peg_._936) or (481719_._3_._peg_._790 or 481719_._3_._peg_._938) or (481719_._3_._peg_._787 or 481719_._3_._peg_._937) or (481719_._3_._peg_._108 or 481719_._3_._peg_._1386 or 481719_._3_._peg_._152 or 481719_._3_._peg_._1571 or 481719_._3_._peg_._176 or 481719_._3_._peg_._186 or 481719_._3_._peg_._1903 or 481719_._3_._peg_._1923 or 481719_._3_._peg_._1962 or 481719_._3_._peg_._1990 or 481719_._3_._peg_._2309 or 481719_._3_._peg_._791 or 481719_._3_._peg_._940 or 481719_._3_._peg_._941)

65. cytochrome oxidase bd (menaquinol-8: 2 protons)
   0.5 O2 [cytosol] + 2 H+ [cytosol] + Menaquinol 8 [cytosol] -> H2O [cytosol] + 2 H+ [extracellular] + Menaquinone 8 [cytosol]
   Genes: 481719_._3_._peg_._2607 or 481719_._3_._peg_._2606

66. Hypoxanthine ion-coupled transport
   H+ [extracellular] + HYXN [extracellular] <-> H+ [cytosol] + HYXN [cytosol]
   Genes: 481719_._3_._peg_._835

67. Crotono-betaine ABC transport
   H2O [cytosol] + ATP [cytosol] + crotonobetaine [extracellular] -> ADP [cytosol] + Phosphate [cytosol] + H+ [cytosol] + crotonobetaine [cytosol]
   Genes: (481719_._3_._peg_._1760 or 481719_._3_._peg_._2213) and (481719_._3_._peg_._1760 or 481719_._3_._peg_._2214) and 481719_._3_._peg_._2212

68. Dipeptide transport via ABC system (gly-pro-L), EC 3.A.1.5.-
   H2O [cytosol] + ATP [cytosol] + gly-pro-L [extracellular] -> ADP [cytosol] + Phosphate [cytosol] + H+ [cytosol] + gly-pro-L [cytosol]
   Genes: (481719_._3_._peg_._788 or 481719_._3_._peg_._936) or (481719_._3_._peg_._790 or 481719_._3_._peg_._938) or (481719_._3_._peg_._787 or 481719_._3_._peg_._937) or (481719_._3_._peg_._108 or 481719_._3_._peg_._1386 or 481719_._3_._peg_._152 or 481719_._3_._peg_._1571 or 481719_._3_._peg_._176 or 481719_._3_._peg_._186 or 481719_._3_._peg_._1903 or 481719_._3_._peg_._1923 or 481719_._3_._peg_._1962 or 481719_._3_._peg_._1990 or 481719_._3_._peg_._2309 or 481719_._3_._peg_._791 or 481719_._3_._peg_._940 or 481719_._3_._peg_._941)

69. Gly-Leu ABC transporters, EC 3.A.1.5.-
   H2O [cytosol] + ATP [cytosol] + Gly-Leu [extracellular] -> ADP [cytosol] + Phosphate [cytosol] + H+ [cytosol] + Gly-Leu [cytosol]
   Genes: (481719_._3_._peg_._788 or 481719_._3_._peg_._936) or (481719_._3_._peg_._790 or 481719_._3_._peg_._938) or (481719_._3_._peg_._787 or 481719_._3_._peg_._937) or (481719_._3_._peg_._108 or 481719_._3_._peg_._1386 or 481719_._3_._peg_._152 or 481719_._3_._peg_._1571 or 481719_._3_._peg_._176 or 481719_._3_._peg_._186 or 481719_._3_._peg_._1903 or 481719_._3_._peg_._1923 or 481719_._3_._peg_._1962 or 481719_._3_._peg_._1990 or 481719_._3_._peg_._2309 or 481719_._3_._peg_._791 or 481719_._3_._peg_._940 or 481719_._3_._peg_._941)

70. Biotin ABC transporter
   H2O [cytosol] + ATP [cytosol] + BIOT [extracellular] -> ADP [cytosol] + Phosphate [cytosol] + H+ [cytosol] + BIOT [cytosol]
   Genes: 481719_._3_._peg_._1710

71. O2 transport via diffusion
   O2 [extracellular] <-> O2 [cytosol]

72. Dipeptide transport via ABC system (gly-glu)
   H2O [cytosol] + ATP [cytosol] + gly-glu-L [extracellular] -> ADP [cytosol] + Phosphate [cytosol] + H+ [cytosol] + gly-glu-L [cytosol]
   Genes: (481719_._3_._peg_._788 or 481719_._3_._peg_._936) or (481719_._3_._peg_._790 or 481719_._3_._peg_._938) or (481719_._3_._peg_._787 or 481719_._3_._peg_._937) or (481719_._3_._peg_._108 or 481719_._3_._peg_._1386 or 481719_._3_._peg_._152 or 481719_._3_._peg_._1571 or 481719_._3_._peg_._176 or 481719_._3_._peg_._186 or 481719_._3_._peg_._1903 or 481719_._3_._peg_._1923 or 481719_._3_._peg_._1962 or 481719_._3_._peg_._1990 or 481719_._3_._peg_._2309 or 481719_._3_._peg_._791 or 481719_._3_._peg_._940 or 481719_._3_._peg_._941)

73. oligopeptide-transporting ATPase, EC 3.6.3.23, 3.A.1.5.-
   H2O [cytosol] + ATP [cytosol] + Ala-Gln [extracellular] -> ADP [cytosol] + Phosphate [cytosol] + H+ [cytosol] + Ala-Gln [cytosol]
   Genes: (481719_._3_._peg_._788 or 481719_._3_._peg_._936) or (481719_._3_._peg_._790 or 481719_._3_._peg_._938) or (481719_._3_._peg_._787 or 481719_._3_._peg_._937) or (481719_._3_._peg_._108 or 481719_._3_._peg_._1386 or 481719_._3_._peg_._152 or 481719_._3_._peg_._1571 or 481719_._3_._peg_._176 or 481719_._3_._peg_._186 or 481719_._3_._peg_._1903 or 481719_._3_._peg_._1923 or 481719_._3_._peg_._1962 or 481719_._3_._peg_._1990 or 481719_._3_._peg_._2309 or 481719_._3_._peg_._791 or 481719_._3_._peg_._940 or 481719_._3_._peg_._941)

74. Uracil permease, EC 2.A.40.-.-
   H+ [extracellular] + Uracil [extracellular] <-> H+ [cytosol] + Uracil [cytosol]
   Genes: (481719_._3_._peg_._104 or 481719_._3_._peg_._1865 or 481719_._3_._peg_._2631) or 481719_._3_._peg_._1012

75. ATP phosphohydrolase (polar-amino-acid-importing), EC 3.6.3.21, 7.4.2.1
   H2O [cytosol] + ATP [cytosol] + L-Glutamine [extracellular] -> ADP [cytosol] + Phosphate [cytosol] + L-Glutamine [cytosol] + H+ [cytosol]
   Genes: 481719_._3_._peg_._951

76. Dipeptide transport via ABC system (met-ala), EC 3.A.1.5.-
   H2O [cytosol] + ATP [cytosol] + met-L-ala-L [extracellular] -> ADP [cytosol] + Phosphate [cytosol] + H+ [cytosol] + met-L-ala-L [cytosol]
   Genes: (481719_._3_._peg_._788 or 481719_._3_._peg_._936) or (481719_._3_._peg_._790 or 481719_._3_._peg_._938) or (481719_._3_._peg_._787 or 481719_._3_._peg_._937) or (481719_._3_._peg_._108 or 481719_._3_._peg_._1386 or 481719_._3_._peg_._152 or 481719_._3_._peg_._1571 or 481719_._3_._peg_._176 or 481719_._3_._peg_._186 or 481719_._3_._peg_._1903 or 481719_._3_._peg_._1923 or 481719_._3_._peg_._1962 or 481719_._3_._peg_._1990 or 481719_._3_._peg_._2309 or 481719_._3_._peg_._791 or 481719_._3_._peg_._940 or 481719_._3_._peg_._941)

77. Dipeptide transport via ABC system (gly-asn), EC 3.A.1.5.-
   H2O [cytosol] + ATP [cytosol] + gly-asn-L [extracellular] -> ADP [cytosol] + Phosphate [cytosol] + H+ [cytosol] + gly-asn-L [cytosol]
   Genes: (481719_._3_._peg_._788 or 481719_._3_._peg_._936) or (481719_._3_._peg_._790 or 481719_._3_._peg_._938) or (481719_._3_._peg_._787 or 481719_._3_._peg_._937) or (481719_._3_._peg_._108 or 481719_._3_._peg_._1386 or 481719_._3_._peg_._152 or 481719_._3_._peg_._1571 or 481719_._3_._peg_._176 or 481719_._3_._peg_._186 or 481719_._3_._peg_._1903 or 481719_._3_._peg_._1923 or 481719_._3_._peg_._1962 or 481719_._3_._peg_._1990 or 481719_._3_._peg_._2309 or 481719_._3_._peg_._791 or 481719_._3_._peg_._940 or 481719_._3_._peg_._941)

78. Potassium uptake, EC 1.A.1.-.-
   K+ [extracellular] <-> K+ [cytosol]
   Genes: 481719_._3_._peg_._1256

79. Lactose transport via proton symport
   H+ [extracellular] + LACT [extracellular] <-> H+ [cytosol] + LACT [cytosol]
   Genes: 481719_._3_._peg_._986

80. oligopeptide-transporting ATPase, EC 3.6.3.23, 3.A.1.5.-
   H2O [cytosol] + ATP [cytosol] + Ala-His [extracellular] -> ADP [cytosol] + Phosphate [cytosol] + H+ [cytosol] + Ala-His [cytosol]
   Genes: (481719_._3_._peg_._788 or 481719_._3_._peg_._936) or (481719_._3_._peg_._790 or 481719_._3_._peg_._938) or (481719_._3_._peg_._787 or 481719_._3_._peg_._937) or (481719_._3_._peg_._108 or 481719_._3_._peg_._1386 or 481719_._3_._peg_._152 or 481719_._3_._peg_._1571 or 481719_._3_._peg_._176 or 481719_._3_._peg_._186 or 481719_._3_._peg_._1903 or 481719_._3_._peg_._1923 or 481719_._3_._peg_._1962 or 481719_._3_._peg_._1990 or 481719_._3_._peg_._2309 or 481719_._3_._peg_._791 or 481719_._3_._peg_._940 or 481719_._3_._peg_._941)

81. thiamine transport via ABC system, EC 7.6.2.p
   H2O [cytosol] + ATP [cytosol] + Thiamin [extracellular] -> ADP [cytosol] + Phosphate [cytosol] + H+ [cytosol] + Thiamin [cytosol]
   Genes: 481719_._3_._peg_._1808 and 481719_._3_._peg_._1809

82. CO2 transporter via diffusion
   CO2 [extracellular] <-> CO2 [cytosol]

83. sulfate transport in via proton symport, EC 2.A.53.-.-
   Sulfate [extracellular] + H+ [extracellular] -> Sulfate [cytosol] + H+ [cytosol]

84. 4-Hydroxybenzoate transport via proton symport
   H+ [extracellular] + 4-Hydroxybenzoate [extracellular] -> H+ [cytosol] + 4-Hydroxybenzoate [cytosol]

85. folate transport via proton simport
   H+ [extracellular] + Folate [extracellular] -> H+ [cytosol] + Folate [cytosol]

86. Pantothenate sodium symporter
   PAN [extracellular] + Na+ [extracellular] -> PAN [cytosol] + Na+ [cytosol]

87. riboflavin transport in via proton symport
   H+ [extracellular] + Riboflavin [extracellular] -> H+ [cytosol] + Riboflavin [cytosol]

88. Heme transport via ABC system
   H2O [cytosol] + ATP [cytosol] + Heme [extracellular] -> ADP [cytosol] + Phosphate [cytosol] + Heme [cytosol] + H+ [cytosol]

89. L-valine transport in via proton symport
   H+ [extracellular] + L-Valine [extracellular] -> H+ [cytosol] + L-Valine [cytosol]

90. Menaquinone transport
   Menaquinone 7 [extracellular] -> Menaquinone 7 [cytosol]

91. Octadecanoate transport via proton symport
   H+ [extracellular] + ocdca [extracellular] -> H+ [cytosol] + ocdca [cytosol]

92. NADH dehydrogenase (demethylmenaquinone-8 & 2.8 protons), EC 1.6.5.3
   NAD [cytosol] + 2.8 H+ [extracellular] + 2-Demethylmenaquinol 8 [cytosol] -> NADH [cytosol] + 3.8 H+ [cytosol] + 2-Demethylmenaquinone 8 [cytosol]

93. Branched chain amino acid:H+ symporter (Isoleucine)
   H+ [extracellular] + L-Isoleucine [extracellular] -> H+ [cytosol] + L-Isoleucine [cytosol]

94. calcium transport in/out via proton antiporter, EC 2.A.19.-.-
   Ca2+ [extracellular] + H+ [cytosol] -> Ca2+ [cytosol] + H+ [extracellular]

95. spermidine transport via ABC system, EC 3.6.3.31
   H2O [cytosol] + ATP [cytosol] + Spermidine [extracellular] -> ADP [cytosol] + Phosphate [cytosol] + H+ [cytosol] + Spermidine [cytosol]

96. chlorideion transport out via diffusion
   Cl- [extracellular] -> Cl- [cytosol]

97. NMN permease
   Nicotinamide ribonucleotide [extracellular] -> Nicotinamide ribonucleotide [cytosol]

98. Copper transport via ABC system
   H2O [cytosol] + ATP [cytosol] + Cu2+ [extracellular] -> ADP [cytosol] + Phosphate [cytosol] + Cu2+ [cytosol] + H+ [cytosol]
   Genes: 481719_._3_._peg_._905 or 481719_._3_._peg_._977

99. Copper-transporting ATPase, EC 3.6.3.-, 3.6.3.4, 3.A.3.-.-
   H2O [cytosol] + ATP [cytosol] + Cu2+ [cytosol] -> ADP [cytosol] + Phosphate [cytosol] + Cu2+ [extracellular] + H+ [cytosol]
   Genes: 481719_._3_._peg_._905 or 481719_._3_._peg_._977

100. Mg2+-importing ATPase, EC 3.6.3.2, 7.2.2.m
   H2O [cytosol] + ATP [cytosol] + Mg [extracellular] -> ADP [cytosol] + Phosphate [cytosol] + H+ [cytosol] + Mg [cytosol]

101. magnesium transport in/out via permease (no H+), EC 1.A.35.-.-
   Mg [cytosol] <-> Mg [extracellular]
   Genes: 481719_._3_._peg_._1412 or 481719_._3_._peg_._2368

Genes: 481719_._3_._peg_._2607, 481719_._3_._peg_._1057, 481719_._3_._peg_._1195, 481719_._3_._peg_._1058, 481719_._3_._peg_._1194, 481719_._3_._peg_._905, 481719_._3_._peg_._977, 481719_._3_._peg_._1271, 481719_._3_._peg_._1413, 481719_._3_._peg_._157, 481719_._3_._peg_._361, 481719_._3_._peg_._788, 481719_._3_._peg_._936, 481719_._3_._peg_._790, 481719_._3_._peg_._938, 481719_._3_._peg_._787, 481719_._3_._peg_._937, 481719_._3_._peg_._108, 481719_._3_._peg_._1386, 481719_._3_._peg_._152, 481719_._3_._peg_._1571, 481719_._3_._peg_._176, 481719_._3_._peg_._186, 481719_._3_._peg_._1903, 481719_._3_._peg_._1923, 481719_._3_._peg_._1962, 481719_._3_._peg_._1990, 481719_._3_._peg_._2309, 481719_._3_._peg_._791, 481719_._3_._peg_._940, 481719_._3_._peg_._941, 481719_._3_._peg_._2263, 481719_._3_._peg_._170, 481719_._3_._peg_._172, 481719_._3_._peg_._171, 481719_._3_._peg_._630, 481719_._3_._peg_._960, 481719_._3_._peg_._961, 481719_._3_._peg_._959, 481719_._3_._peg_._203, 481719_._3_._peg_._2235, 481719_._3_._peg_._1843, 481719_._3_._peg_._1001, 481719_._3_._peg_._150, 481719_._3_._peg_._474, 481719_._3_._peg_._1472, 481719_._3_._peg_._1473, 481719_._3_._peg_._633, 481719_._3_._peg_._634, 481719_._3_._peg_._1474, 481719_._3_._peg_._632, 481719_._3_._peg_._1475, 481719_._3_._peg_._631, 481719_._3_._peg_._1476, 481719_._3_._peg_._2676, 481719_._3_._peg_._322, 481719_._3_._peg_._2606, 481719_._3_._peg_._2584, 481719_._3_._peg_._70, 481719_._3_._peg_._126, 481719_._3_._peg_._544, 481719_._3_._peg_._974, 481719_._3_._peg_._2658, 481719_._3_._peg_._565, 481719_._3_._peg_._1760, 481719_._3_._peg_._2213, 481719_._3_._peg_._2214, 481719_._3_._peg_._2212, 481719_._3_._peg_._2365, 481719_._3_._peg_._482, 481719_._3_._peg_._104, 481719_._3_._peg_._1865, 481719_._3_._peg_._2631, 481719_._3_._peg_._1543, 481719_._3_._peg_._1545, 481719_._3_._peg_._1546, 481719_._3_._peg_._852, 481719_._3_._peg_._657, 481719_._3_._peg_._958, 481719_._3_._peg_._1437, 481719_._3_._peg_._1596, 481719_._3_._peg_._1720, 481719_._3_._peg_._460, 481719_._3_._peg_._182, 481719_._3_._peg_._1851, 481719_._3_._peg_._2367, 481719_._3_._peg_._1412, 481719_._3_._peg_._2368, 481719_._3_._peg_._200, 481719_._3_._peg_._835, 481719_._3_._peg_._1710, 481719_._3_._peg_._1012, 481719_._3_._peg_._951, 481719_._3_._peg_._1256, 481719_._3_._peg_._986, 481719_._3_._peg_._1808, 481719_._3_._peg_._1809

Subsystem: Transport